Thiamine diphosphate biosynthesis in Rhizobacter terrae

Class: Cofactor biosynthesis. Proteins placed by automatic annotation (unreviewed entries).

Sub-pathway: thiamine diphosphate from thiamine phosphate
Step 1 of 1: thiamine-phosphate kinase (EC 2.7.4.16). Genes: thiL (DZC73_22170, A0A3N7HJX3)
  thiamine phosphate + ATP = thiamine diphosphate + ADP [RHEA:15913]

Not placed at a step:
Member: phosphomethylpyrimidine synthase (EC 4.1.99.17). Genes: thiC (DZC73_16320, A0A3N7JXT7)
  5-amino-1-(5-phospho-beta-D-ribosyl)imidazole + S-adenosyl-L-methionine = 4-amino-2-methyl-5-(phosphooxymethyl)pyrimidine + CO + 5'-deoxyadenosine + formate + L-methionine + 3 H(+) [RHEA:24840]
Member: thiazole synthase (EC 2.8.1.10). Genes: thiG (DZC73_16335, A0A3N7HNF2)
  [ThiS sulfur-carrier protein]-C-terminal-Gly-aminoethanethioate + 2-iminoacetate + 1-deoxy-D-xylulose 5-phosphate = [ThiS sulfur-carrier protein]-C-terminal Gly-Gly + 2-[(2R,5Z)-2-carboxy-4-methylthiazol-5(2H)-ylidene]ethyl phosphate + 2 H2O + H(+) [RHEA:26297]
Other members. Genes: DZC73_26900 (A0A3N7HHQ4), DZC73_16340 (A0A3N7HNC7)
